Ligand: NRP1
Organism: Gallus gallus
Protein name: Neuropilin-1

Receptors in cell-cell communication lists:
- NRP1 (Neuropilin-1): listed by ConnectomeDB2025; inferred from the human pair; PMID 15695515